A KEGG organism pathway
Organism: Aeromonas schubertii (Prokaryotes > Bacteria > other Gammaproteobacteria > Aeromonas)
The steps and any description are KEGG's general ones. This genome's genes are matched to them by orthology.
Only part of this genome's gene assignments is listed here.

Interactions and regulation (reference wiring, genes placed by orthology):
  Key: -> activation, -| inhibition, => induced expression, =| repressed expression, --- binding, -+- dissociation, ..> indirect effect, -/- lost interaction, ... state change.
  beta-Lactam antibiotics -| mrcA; mrdA; ftsI; the complex of bepE/WL1483_4648 [acrB] + acrE group (acrE, WL1483_1003 [acrA], WL1483_1148 [acrA], WL1483_1964 [acrA]) + tolC/WL1483_233 [tolC]
  beta-Lactam antibiotics -> WL1483_1617 [ampG]; oppA group (oppA, mppA, oppB, oppC, oppD, oppF, WL1483_3033 [oppA]) (indirect effect)
  WL1483_3219 [acrR] =| acrE group; bepE/WL1483_4648 [acrB]

Genes:
  WL1483_1003: hypothetical protein [K03585]
  WL1483_1148: RND efflux transporter [K03585]
  WL1483_1964: HlyD family secretion protein [K03585]
  acrE (WL1483_368): Acriflavin resistance protein A [K03585]
  ftsI (WL1483_2366): peptidoglycan synthetase FtsI [K03587; EC 3.4.16.4]
  mrcA (WL1483_1055): penicillin-sensitive transpeptidase [K05366; EC 2.4.99.28, 3.4.16.4]
  mrdA (WL1483_1241): penicillin-binding protein 2 [K05515; EC 3.4.16.4]
  WL1483_1617: Muropeptide permease AmpG [K08218]
  oppF (WL1483_3783): oligopeptide ABC transporter ATP-binding protein OppF [K10823]
  WL1483_233: membrane protein [K12340]
  tolC (WL1483_267): outer membrane channel protein [K12340]
  oppA (WL1483_1635): ABC-type oligopeptide transporter periplasmic binding protein [K15580]
  WL1483_3033: periplasmic murein peptide-binding protein [K15580]
  oppA (WL1483_569): Oligopeptide ABC transporter, periplasmic oligopeptide-binding protein [K15580]
  mppA (WL1483_675): murein tripeptide ABC transporter periplasmic substrate-binding protein [K15580]
  oppB (WL1483_3056): oligopeptide transporter permease [K15581]
  oppC (WL1483_2939): oligopeptide ABC transporter permease [K15582]
  oppD (WL1483_2432): peptide ABC transporter ATPase [K15583]
  WL1483_3219: TetR family transcriptional regulator [K18136]
  bepE (WL1483_2136): RND transporter [K18138]
  WL1483_4648: acriflavin resistance plasma membrane protein [K18138]

The pathway described above: beta-Lactam resistance - Aeromonas schubertii
KEGG pathway asr01501
Class: Human Diseases > Drug resistance: antimicrobial
